Organism: Ruania alkalisoli. Proteins placed by automatic annotation (unreviewed entries).

Sub-pathway: UDP-N-acetyl-alpha-D-glucosamine from N-acetyl-alpha-D-glucosamine 1-phosphate
Step 1 of 1: UDP-N-acetylglucosamine diphosphorylase (EC 2.7.7.23); glucosamine-1-phosphate N-acetyltransferase (EC 2.3.1.157). Genes: glmU (IM660_05090, A0A7M1SVR2)
  N-acetyl-alpha-D-glucosamine 1-phosphate + UTP + H(+) = UDP-N-acetyl-alpha-D-glucosamine + diphosphate [RHEA:13509]
  alpha-D-glucosamine 1-phosphate + acetyl-CoA = N-acetyl-alpha-D-glucosamine 1-phosphate + CoA + H(+) [RHEA:13725]

Pathway: UDP-N-acetyl-alpha-D-glucosamine biosynthesis (nucleotide-sugar biosynthesis) in Ruania alkalisoli.
